Alanine and Aspartate Metabolism in Gemella asaccharolytica KA00071
Subsystem of EMBL GEMs Gemella asaccharolytica KA00071, a genome-scale metabolic model of Gemella asaccharolytica KA00071. It holds 4 reactions and 3 genes.
The model file names no subsystems; reactions are grouped by the subsystem or pathway that their identifiers have in BiGG, VMH, KEGG or MetaCyc, so a group may be only a fragment of its pathway.

reaction | equation | compartment | EC | gene rule | PMID
Alanine racemase | L-Alanine <=> D-Alanine | cytosol | 5.1.1.1 | WP_066130082.1 | -
L-alanine transaminase | 2-Oxoglutarate + L-Alanine <=> L-Glutamate + Pyruvate | cytosol | 2.6.1.2 | WP_066128361.1 | -
Aspartate transaminase | 2-Oxoglutarate + L-Aspartate <=> L-Glutamate + Oxaloacetate | cytosol | 2.6.1.1 | WP_066128361.1 or WP_066130111.1 | -
Asparagine synthase (glutamine-hydrolysing) | L-Aspartate + ATP + L-Glutamine + H2O => AMP + L-Asparagine + L-Glutamate + H+ + Diphosphate | cytosol | 6.3.5.4 | - | -